One subsystem of EMBL GEMs Brachyspira murdochii DSM 12563, a genome-scale metabolic model of Brachyspira murdochii DSM 12563: 35 reactions and 15 genes.
The model file names no subsystems; reactions are grouped by the subsystem or pathway that their identifiers have in BiGG, VMH, KEGG or MetaCyc, so a group may be only a fragment of its pathway.

1. Acetoacetate transport via proton symport
   Acetoacetate [extracellular space] + H+ [extracellular space] <-> Acetoacetate [cytosol] + H+ [cytosol]

2. Acetaldehyde reversible transport
   Acetaldehyde [extracellular space] <-> Acetaldehyde [cytosol]
   Genes: none (spontaneous)

3. L alanine reversible transport via proton symport
   L-Alanine [extracellular space] + H+ [extracellular space] <-> L-Alanine [cytosol] + H+ [cytosol]
   Genes: WP_013113846.1 or WP_013113951.1 or WP_013115133.1

4. Alanine-Sodium symporter
   L-Alanine [extracellular space] + Sodium [extracellular space] -> L-Alanine [cytosol] + Sodium [cytosol]
   Genes: WP_013113846.1

5. Benzoate transport (diffusion)
   Benzoate [extracellular space] <-> Benzoate [cytosol]
   Genes: none (spontaneous)

6. Lysine/Cadaverine antiporter
   1,5-Diaminopentane [cytosol] + H+ [extracellular space] + L-Lysine [extracellular space] -> H+ [cytosol] + L-Lysine [cytosol] + 1,5-Diaminopentane [extracellular space]

7. Choline transport via proton symport
   Choline [extracellular space] + H+ [extracellular space] <-> Choline [cytosol] + H+ [cytosol]

8. CO2 transporter via diffusion
   CO2 [extracellular space] <-> CO2 [cytosol]
   Genes: none (spontaneous)

9. Deoxyribose transport via ABC system
   ATP [cytosol] + H2O [cytosol] + Deoxyribose [extracellular space] -> ADP [cytosol] + H+ [cytosol] + Phosphate [cytosol] + Deoxyribose [cytosol]

10. L-fucose transport via proton symport
   L-Fucose [extracellular space] + H+ [extracellular space] <-> L-Fucose [cytosol] + H+ [cytosol]

11. Glyceraldehyde facilitated diffusion
   D-Glyceraldehyde [extracellular space] <-> D-Glyceraldehyde [cytosol]
   Genes: WP_013113763.1

12. Glycolate transport via proton symport, reversible
   Glycolate [extracellular space] + H+ [extracellular space] <-> Glycolate [cytosol] + H+ [cytosol]

13. Glycerol transport via channel
   Glycerol [cytosol] <-> Glycerol [extracellular space]
   Genes: WP_013113763.1

14. Glycine reversible transport via proton symport
   Glycine [extracellular space] + H+ [extracellular space] <-> Glycine [cytosol] + H+ [cytosol]
   Genes: WP_013113846.1 or WP_013115133.1

15. Guanine reversible transport via proton symport
   Guanine [extracellular space] + H+ [extracellular space] -> Guanine [cytosol] + H+ [cytosol]
   Genes: WP_013114252.1

16. H2O transport via diffusion
   H2O [extracellular space] <-> H2O [cytosol]
   Genes: none (spontaneous)

17. H2St
   Hydrogen sulfide [extracellular space] <-> Hydrogen sulfide [cytosol]
   Genes: none (spontaneous)

18. Hypoxanthine reversible transport via proton symport
   H+ [extracellular space] + Hypoxanthine [extracellular space] -> H+ [cytosol] + Hypoxanthine [cytosol]
   Genes: WP_013114252.1

19. Potassium reversible transport  via proton symport
   H+ [extracellular space] + Potassium [extracellular space] -> H+ [cytosol] + Potassium [cytosol]
   Genes: WP_013114515.1

20. Melibiose transport in via symport
   H+ [extracellular space] + Melibiose [extracellular space] -> H+ [cytosol] + Melibiose [cytosol]
   Genes: WP_013114489.1

21. Sodium proton antiporter  HNA is 11
   Sodium [cytosol] + H+ [extracellular space] -> H+ [cytosol] + Sodium [extracellular space]
   Genes: WP_013114523.1

22. Ammonia reversible transport
   Ammonium [extracellular space] <-> Ammonium [cytosol]
   Genes: none (spontaneous)

23. NMN permease
   NMN [extracellular space] -> NMN [cytosol]
   Genes: WP_013113615.1

24. O2 transport  diffusion
   O2 [extracellular space] <-> O2 [cytosol]
   Genes: none (spontaneous)

25. Pantothenate sodium symporter
   Sodium [extracellular space] + (R)-Pantothenate [extracellular space] <-> Sodium [cytosol] + (R)-Pantothenate [cytosol]
   Genes: WP_013114874.1

26. L proline reversible transport via proton symport
   H+ [extracellular space] + L-Proline [extracellular space] <-> H+ [cytosol] + L-Proline [cytosol]
   Genes: WP_013113578.1

27. Na+/Proline-L symporter
   Sodium [extracellular space] + L-Proline [extracellular space] -> Sodium [cytosol] + L-Proline [cytosol]
   Genes: WP_013113599.1

28. Putrescine/ornithine antiporter
   Ornithine [cytosol] + Putrescine [extracellular space] <-> Putrescine [cytosol] + Ornithine [extracellular space]
   Genes: WP_013115122.1

29. L-serine via sodium symport
   Sodium [extracellular space] + L-Serine [extracellular space] -> Sodium [cytosol] + L-Serine [cytosol]
   Genes: WP_013115217.1

30. Spermidine transport out via proton antiport
   Spermidine [cytosol] + H+ [extracellular space] -> H+ [cytosol] + Spermidine [extracellular space]

31. Succinate transport via proton symport
   H+ [extracellular space] + Succinate [extracellular space] <-> H+ [cytosol] + Succinate [cytosol]
   Genes: WP_013113070.1

32. Thiamine transport in via proton symport
   H+ [extracellular space] + Thiamin [extracellular space] -> H+ [cytosol] + Thiamin [cytosol]

33. L-threonine  via sodium symport
   Sodium [extracellular space] + L-Threonine [extracellular space] -> Sodium [cytosol] + L-Threonine [cytosol]
   Genes: WP_013115217.1

34. Urea transport via facilitate diffusion
   Urea [extracellular space] <-> Urea [cytosol]
   Genes: WP_013113763.1

35. Xanthosine transport in via proton symport
   H+ [extracellular space] + Xanthosine [extracellular space] <-> H+ [cytosol] + Xanthosine [cytosol]

Subsystem: Transport, extracellular